# Amino acid metabolism > amino acid degradation > gamma-aminobutyrate (GABA) > succinate formation > NAD-dependent succinic semialdehyde dehydrogenase

Organism: Zea mays
Source: MapMan bin assignment (MapMan store resource 537)

Genes assigned to this bin (1):
- LOC100284047 (succinate semialdehyde dehydrogenase)

Identifier: 4.6.2.2.1
Parent bin: Amino acid metabolism > amino acid degradation > gamma-aminobutyrate (GABA) > succinate formation
